# Phosphonate and phosphinate metabolism - Fibrella sp. ES10-3-2-2
KEGG pathway fib00440
Organism: Fibrella sp. ES10-3-2-2 (Prokaryotes > Bacteria > Bacteroidota > Fibrella)
Genes are placed on KEGG's reference pathway by orthology. The organism may not use every step.
Class: Metabolism > Metabolism of other amino acids

Natural products containing carbon-phosphorous bonds, so-called C-P compounds, are derivatives of phosphonate and phosphinate with substitution of alkyl group for hydrogen of phosphorus-hydrogen bonds. C-P compounds have been found in many organisms, but only protists and bacteria, mostly Actinobacteria, have biosynthetic capacity. A common reaction in the biosynthetic pathway is C-P bond forming reaction from phosphoenolpyruvate (PEP) to phosphonopyruvate (PnPy) catalyzed by PEP phosphomutase. 2-Aminoethylphosphonate (AEP) is the most abundant C-P compound in the natural world. AEP derivatives include phosphonoprotein, phosphonoglycan, and phosphonolipid. Other known C-P compounds are bioactive substances used in medicine (antibiotics) and agriculture (herbicide) such as fosfomycin, FR-33289, rhizocticin, and bialaphos.

Reactions:
alpha-D-Ribose 1,2-cyclic phosphate 5-phosphate => D-Ribose 1,5-bisphosphate. alpha-D-Ribose 1,2-cyclic phosphate 5-phosphate + H2O <=> D-Ribose 1,5-bisphosphate (R10205, EC 3.1.4.55). Catalysed by phosphoribosyl 1,2-cyclic phosphate phosphodiesterase: A6C57_00880.
N-Monomethyl-2-aminoethylphosphonate => Phosphonoacetaldehyde. N-Monomethyl-2-aminoethylphosphonate + Oxygen + H2O <=> Phosphonoacetaldehyde + Methylamine + Hydrogen peroxide (R13384, EC 1.5.3.27). Catalysed by 2-(methylaminoethyl)phosphonate oxidase: A6C57_02325.
(2-Amino-1-hydroxyethyl)phosphonate => Glycine. (2-Amino-1-hydroxyethyl)phosphonate + Oxygen <=> Glycine + Orthophosphate (R10722, EC 1.13.11.78). Catalysed by 2-amino-1-hydroxyethylphosphonate dioxygenase (glycine-forming): A6C57_02290.
2-Aminoethylphosphonate => 2-Acetamidoethylphosphonate. Acetyl-CoA + 2-Aminoethylphosphonate <=> 2-Acetamidoethylphosphonate + CoA (R11479, EC 2.3.1.280). Catalysed by (aminoalkyl)phosphonate N-acetyltransferase / [protein]-L-lysine N-acetyltransferase: A6C57_14375.
2-Aminoethylphosphonate => Phosphonoacetaldehyde. 2-Aminoethylphosphonate + Oxygen + H2O <=> Phosphonoacetaldehyde + Ammonia + Hydrogen peroxide (R13389, EC 1.5.3.27). Catalysed by 2-(methylaminoethyl)phosphonate oxidase: A6C57_02325.
